CoA synthesis in Collinsella aerofaciens ERR2221153
Subsystem of AGORA2 Collinsella aerofaciens ERR2221153, a genome-scale metabolic model of Collinsella aerofaciens ERR2221153, version 2.01. It holds 8 reactions and 7 genes.

reaction | equation | compartment | EC | gene rule | PMID
ACPS1: acyl-carrier protein synthase | apoprotein + Coenzyme A => acyl carrier protein + proton + adenosine 3,5-bismonophosphate(4-) | cytosol | 2.7.8.7 | ERR2221153.contigs.RAST.CDS.84 | -
DPRr: 2 dehydropantoate 2 reductase | 2-Dehydropantoate + proton + Nicotinamide adenine dinucleotide phosphate - reduced <=> Nicotinamide adenine dinucleotide phosphate + (R)-Pantoate | cytosol | 1.1.1.169 | ERR2221153.contigs.RAST.CDS.1702 | -
PNTK: Pantothenate Kinase | ATP + (R)-Pantothenate => D-4-Phosphopantothenate + ADP + proton | cytosol | 2.7.1.33 | ERR2221153.contigs.RAST.CDS.492 or ERR2221153.contigs.RAST.CDS.835 | -
PPNCL3: Phosphopantothenate-Cysteine Ligase | D-4-Phosphopantothenate + ATP + L-cysteine => N-((R)-4-Phosphopantothenoyl)-L-cysteine + AMP + proton + Diphosphate | cytosol | 6.3.2.-, 6.3.2.5 | ERR2221153.contigs.RAST.CDS.133 | -
PPCDC: Phosphopantothenoylcysteine Decarboxylase | N-((R)-4-Phosphopantothenoyl)-L-cysteine + proton => Carbon dioxide + Pantetheine 4-phosphate | cytosol | 4.1.1.36 | ERR2221153.contigs.RAST.CDS.133 and ERR2221153.contigs.RAST.CDS.133 | -
PTPAT: Phosphopantetheine Adenylyltransferase (Ec 2.7.7.3) | ATP + proton + Pantetheine 4-phosphate => Dephospho-CoA + Diphosphate | cytosol | - | ERR2221153.contigs.RAST.CDS.1069 | -
DPCOAK: Dephospho Coenzyme A Kinase | ATP + Dephospho-CoA => ADP + Coenzyme A + proton | cytosol | 2.7.1.24 | ERR2221153.contigs.RAST.CDS.1756 | -
r0671: (R)-4-Phosphopantothenate:L-Cysteine Ligase Ec:6.3.2.5 | D-4-Phosphopantothenate + CTP + L-cysteine => N-((R)-4-Phosphopantothenoyl)-L-cysteine + CMP + proton + Diphosphate | cytosol | 6.3.2.5 | ERR2221153.contigs.RAST.CDS.133 | -

Genes: ERR2221153.contigs.RAST.CDS.84, ERR2221153.contigs.RAST.CDS.1756, ERR2221153.contigs.RAST.CDS.1702, ERR2221153.contigs.RAST.CDS.492, ERR2221153.contigs.RAST.CDS.835, ERR2221153.contigs.RAST.CDS.133, ERR2221153.contigs.RAST.CDS.1069